A KEGG organism pathway
Organism: Brevibacterium spongiae (Prokaryotes > Bacteria > Actinomycetota > Brevibacterium)
Projected from a reference pathway through KEGG orthologs, so not all of it need apply to this organism.

Reaction sequence 1 (genes listed for only part of it)
1. Acetyl-CoA <=> Acetoacetyl-CoA. 2 Acetyl-CoA <=> CoA + Acetoacetyl-CoA (R00238, EC 2.3.1.9). Catalysed by acetyl-CoA C-acetyltransferase: L1F31_01035, L1F31_01950, L1F31_05145, L1F31_08400, L1F31_09650.
2. Acetoacetyl-CoA + Acetyl-CoA => (S)-3-Hydroxy-3-methylglutaryl-CoA. (S)-3-Hydroxy-3-methylglutaryl-CoA + CoA <=> Acetyl-CoA + H2O + Acetoacetyl-CoA (R01978, EC 2.3.3.10). Catalysed by hydroxymethylglutaryl-CoA synthase: L1F31_00290.
3. (S)-3-Hydroxy-3-methylglutaryl-CoA => Acetoacetate + Acetyl-CoA. (S)-3-Hydroxy-3-methylglutaryl-CoA <=> Acetyl-CoA + Acetoacetate (R01360, EC 4.1.3.4). Catalysed by hydroxymethylglutaryl-CoA lyase: L1F31_01180, L1F31_18055.
4. Acetoacetate <=> (R)-3-Hydroxybutanoate. (R)-3-Hydroxybutanoate + NAD+ <=> Acetoacetate + NADH + H+ (R01361, EC 1.1.1.30). Catalysed by 3-hydroxybutyrate dehydrogenase: L1F31_17585.
5. From the product of step 3: Acetoacetate => Acetone. Reaction R01366. No gene is listed for this step.

Reaction sequence 2 (genes listed for only part of it)
1. L-Glutamate => 4-Aminobutanoate. Reaction R00261. No gene is listed for this step.
2. 4-Aminobutanoate <=> Succinate semialdehyde. 4-Aminobutanoate + 2-Oxoglutarate <=> Succinate semialdehyde + L-Glutamate (R01648, EC 2.6.1.19). Catalysed by 4-aminobutyrate aminotransferase / (S)-3-amino-2-methylpropionate transaminase / 5-aminovalerate transaminase: gabT (L1F31_15685).
3. Succinate semialdehyde => Succinate. Succinate semialdehyde + NAD+ + H2O <=> Succinate + NADH + H+ (R00713, EC 1.2.1.16). Catalysed by succinate-semialdehyde dehydrogenase / glutarate-semialdehyde dehydrogenase: L1F31_00120, L1F31_00505, L1F31_01635, L1F31_01845, L1F31_14690, L1F31_14935, L1F31_15020, L1F31_17685, L1F31_18260. Alternatively: Succinate semialdehyde + NADP+ + H2O <=> Succinate + NADPH + H+ (R00714, EC 1.2.1.16, 1.2.1.79). Catalysed by succinate-semialdehyde dehydrogenase / glutarate-semialdehyde dehydrogenase: L1F31_00120, L1F31_00505, L1F31_01635, L1F31_01845, L1F31_14690, L1F31_14935, L1F31_15020, L1F31_17685, L1F31_18260.

Further reactions
Acetoacetate <=> Acetoacetyl-CoA. Succinyl-CoA + Acetoacetate <=> Succinate + Acetoacetyl-CoA (R00410, EC 2.8.3.5). Catalysed by 3-oxoacid CoA-transferase subunit A: L1F31_07130; 3-oxoacid CoA-transferase subunit B: L1F31_07125.
Acetoacetate => Acetoacetyl-CoA. ATP + Acetoacetate + CoA <=> AMP + Diphosphate + Acetoacetyl-CoA (R01357, EC 6.2.1.16). Catalysed by acetoacetyl-CoA synthetase: L1F31_03000.
Succinate <=> Fumarate. Quinone + Succinate <=> Hydroquinone + Fumarate (R02164, EC 1.3.5.1). Catalysed by succinate dehydrogenase flavoprotein subunit: L1F31_02680, sdhA (L1F31_13115); succinate dehydrogenase iron-sulfur subunit: L1F31_13120; succinate dehydrogenase cytochrome b subunit: sdhC (L1F31_13105); succinate dehydrogenase membrane anchor subunit: L1F31_13110.
(R)-Malate <=> Pyruvate. (R)-Malate + NAD+ <=> Pyruvate + CO2 + NADH + H+ (R00215, EC 1.1.1.83). Catalysed by tartrate dehydrogenase/decarboxylase / D-malate dehydrogenase: L1F31_17370.
Pyruvate => (S)-2-Acetolactate. (S)-2-Acetolactate + CO2 <=> 2 Pyruvate (R00226, EC 2.2.1.6). Catalysed by acetolactate synthase I/II/III large subunit: L1F31_04155, L1F31_11625, L1F31_11925, L1F31_12515, L1F31_13205, L1F31_18215; acetolactate synthase I/III small subunit: ilvN (L1F31_12510).
(R)-Acetoin <=> (R,R)-Butane-2,3-diol. (R,R)-Butane-2,3-diol + NAD+ <=> (R)-Acetoin + NADH + H+ (R02946, EC 1.1.1.4). Catalysed by (R,R)-butanediol dehydrogenase / meso-butanediol dehydrogenase / diacetyl reductase: L1F31_01690, L1F31_06720.
Diacetyl => (R)-Acetoin. (R)-Acetoin + NAD+ <=> Diacetyl + NADH + H+ (R02855, EC 1.1.1.303). Catalysed by (R,R)-butanediol dehydrogenase / meso-butanediol dehydrogenase / diacetyl reductase: L1F31_01690, L1F31_06720.
Crotonoyl-CoA <=> (S)-3-Hydroxybutanoyl-CoA. (S)-3-Hydroxybutanoyl-CoA <=> Crotonoyl-CoA + H2O (R03026, EC 4.2.1.150, 4.2.1.17). Catalysed by enoyl-CoA hydratase: L1F31_06205; short-chain-enoyl-CoA hydratase: L1F31_00880; 3-hydroxyacyl-CoA dehydrogenase / enoyl-CoA hydratase / 3-hydroxybutyryl-CoA epimerase: L1F31_05150.
(S)-3-Hydroxybutanoyl-CoA <=> Acetoacetyl-CoA. (S)-3-Hydroxybutanoyl-CoA + NAD+ <=> Acetoacetyl-CoA + NADH + H+ (R01975, EC 1.1.1.35). Catalysed by 3-hydroxyacyl-CoA dehydrogenase / enoyl-CoA hydratase / 3-hydroxybutyryl-CoA epimerase: L1F31_05150.
(S)-3-Hydroxybutanoyl-CoA <=> Acetoacetyl-CoA. (S)-3-Hydroxybutanoyl-CoA + NADP+ <=> Acetoacetyl-CoA + NADPH + H+ (R01976, EC 1.1.1.157). Catalysed by 3-hydroxybutyryl-CoA dehydrogenase: L1F31_00885, L1F31_09305.
(S)-3-Hydroxybutanoyl-CoA <=> (R)-3-Hydroxybutanoyl-CoA (R03276, EC 5.1.2.3). Catalysed by 3-hydroxyacyl-CoA dehydrogenase / enoyl-CoA hydratase / 3-hydroxybutyryl-CoA epimerase: L1F31_05150.
2-Hydroxyglutarate <=> 2-Hydroxyglutaryl-CoA. Acetyl-CoA + 2-Hydroxyglutarate <=> Acetate + 2-Hydroxyglutaryl-CoA (R04000, EC 2.8.3.12). Catalysed by glutaconate CoA-transferase, subunit A: L1F31_01960; glutaconate CoA-transferase, subunit B: L1F31_01965.
Succinyl-CoA <=> Succinate. Succinyl-CoA + Acetate <=> Acetyl-CoA + Succinate (R10343, EC 2.8.3.18). Catalysed by succinyl-CoA:acetate CoA-transferase: L1F31_06870.
meso-2,3-Butanediol <=> (S)-Acetoin. meso-2,3-Butanediol + NAD+ <=> (S)-Acetoin + NADH + H+ (R10504, EC 1.1.1.-). Catalysed by (R,R)-butanediol dehydrogenase / meso-butanediol dehydrogenase / diacetyl reductase: L1F31_01690, L1F31_06720.

Compounds on the reference map, across all species
Pyruvate; Acetyl-CoA; L-Glutamate; 2-Oxoglutarate; Succinate; Succinyl-CoA; Fumarate; Methanol; Butanoyl-CoA; Acetoacetate; Acetone; Succinate semialdehyde; Butanoic acid; Acetoacetyl-CoA; 4-Aminobutanoate; (S)-3-Hydroxy-3-methylglutaryl-CoA; (R)-Malate; Diacetyl; (R)-Acetoin; Crotonoyl-CoA; 4-Hydroxybutanoic acid; (R)-3-Hydroxybutanoate; (S)-3-Hydroxybutanoyl-CoA; Maleic acid; Butanal; (S)-Acetoin; Propan-2-ol; Vinylacetyl-CoA; Glutaconyl-1-CoA; Butanoylphosphate; 2-Hydroxyglutarate; (R,R)-Butane-2,3-diol; (S,S)-Butane-2,3-diol; 2-Hydroxyglutaryl-CoA; (R)-3-Hydroxybutanoyl-CoA; (R)-3-((R)-3-Hydroxybutanoyloxy)butanoate; (S)-2-Acetolactate; 1-Butanol; Poly-beta-hydroxybutyrate; 3-Butynoate; 3-Butyn-1-al; 3-Butyn-1-ol; 4-Hydroxybutyryl-CoA; Methyl acetate; meso-2,3-Butanediol; Propane; Butane

This pathway is Butanoate metabolism - Brevibacterium spongiae.
KEGG pathway bspo00650
Class: Metabolism > Carbohydrate metabolism

Related pathways
Glycolysis / Gluconeogenesis; Citrate cycle (TCA cycle); Alanine, aspartate and glutamate metabolism; Arginine and proline metabolism; Pyruvate metabolism; Vitamin B6 metabolism
